5-phospho-alpha-D-ribose 1-diphosphate biosynthesis in Dickeya aquatica

Class: Metabolic intermediate biosynthesis. Proteins placed by automatic annotation (unreviewed entries).

Sub-pathway: 5-phospho-alpha-D-ribose 1-diphosphate from D-ribose 5-phosphate (route I)
Step 1 of 1: ribose-phosphate diphosphokinase (EC 2.7.6.1). Genes: prsA (DAQ1742_02138, A0A375ABT6)
  D-ribose 5-phosphate + ATP = 5-phospho-alpha-D-ribose 1-diphosphate + AMP + H(+) [RHEA:15609]

Not placed at a step:
Member: phosphopentomutase (EC 5.4.2.7). Genes: deoB (DAQ1742_00718, A0A375A6V4)
  alpha-D-ribose 1-phosphate = D-ribose 5-phosphate [RHEA:18793]
  2-deoxy-alpha-D-ribose 1-phosphate = 2-deoxy-D-ribose 5-phosphate [RHEA:27658]
